Heparan sulfate biosynthesis in Betta splendens

Class: Glycan metabolism. Proteins placed by automatic annotation (unreviewed entries).

Member: [heparan sulfate]-glucosamine N-sulfotransferase (EC 2.8.2.8). Genes: ndst1b (A0A6P7NSS8)
  alpha-D-glucosaminyl-[heparan sulfate](n) + 3'-phosphoadenylyl sulfate = N-sulfo-alpha-D-glucosaminyl-[heparan sulfate](n) + adenosine 3',5'-bisphosphate + 2 H(+) [RHEA:21980]
Member: protein xylosyltransferase (EC 2.4.2.26). Genes: xylt1 (A0A6P7KWY1), xylt2 (A0A6P7N8Q7), LOC114861028 (A0A6P7NCF5)
  L-seryl-[protein] + UDP-alpha-D-xylose = 3-O-(beta-D-xylosyl)-L-seryl-[protein] + UDP + H(+) [RHEA:50192]
Other members. Genes: ndst3 (A0A6P7L5T6)
